One subsystem of EMBL GEMs Geobacter metallireducens GS 15, a genome-scale metabolic model of Geobacter metallireducens GS 15: 4 reactions and 7 genes.
The model file names no subsystems; reactions are grouped by the subsystem or pathway that their identifiers have in BiGG, VMH, KEGG or MetaCyc, so a group may be only a fragment of its pathway.

1. 4-hydroxybutanoyl-CoA dehydratase
   4-Hydroxybutanoyl-CoA -> H2O + Vinylacetyl-CoA  (cytosol)
   Genes: WP_011365971.1

2. Butyrate kinase, EC 2.7.2.7
   ATP + Butyrate (n-C4:0) -> ADP + Butanoyl phosphate  (cytosol)
   Genes: WP_004513077.1 or WP_004513098.1

3. Phosphate butyryltransferase, EC 2.3.1.19
   Butanoyl-CoA + Phosphate <-> CoA + Butanoyl phosphate  (cytosol)
   Genes: WP_004513106.1

4. HCO3 equilibration reaction, EC 4.2.1.1
   CO2 + H2O <-> H+ + Bicarbonate  (cytosol)
   Genes: WP_004512127.1 or WP_004513519.1 or WP_004513674.1 (can also be spontaneous)

Subsystem: Butanoate metabolism